XMP biosynthesis via de novo pathway in Mizuhopecten yessoensis

Class: Purine metabolism. Proteins placed by automatic annotation (unreviewed entries).

Sub-pathway: XMP from IMP
Step 1 of 1: IMP dehydrogenase (EC 1.1.1.205). Genes: KP79_PYT11000 (A0A210PZN8)
  IMP + NAD(+) + H2O = XMP + NADH + H(+) [RHEA:11708]
